L-serine biosynthesis in Blastococcus haudaquaticus

Class: Amino-acid biosynthesis. Proteins placed by automatic annotation (unreviewed entries).

Sub-pathway: L-serine from 3-phospho-D-glycerate
Step 1 of 3: phosphoglycerate dehydrogenase (EC 1.1.1.95); 2-oxoglutarate reductase (EC 1.1.1.399). Genes: SAMN06272739_0166 (A0A286GC46), SAMN06272739_1993 (A0A286GT22)
  (2R)-3-phosphoglycerate + NAD(+) = 3-phosphooxypyruvate + NADH + H(+) [RHEA:12641]
  (R)-2-hydroxyglutarate + NAD(+) = 2-oxoglutarate + NADH + H(+) [RHEA:49612]
Step 2 of 3: phosphoserine transaminase (EC 2.6.1.52). Genes: serC (SAMN06272739_2863, A0A286H0D5)
  O-phospho-L-serine + 2-oxoglutarate = 3-phosphooxypyruvate + L-glutamate [RHEA:14329]
  4-(phosphooxy)-L-threonine + 2-oxoglutarate = (R)-3-hydroxy-2-oxo-4-phosphooxybutanoate + L-glutamate [RHEA:16573]
Step 3 of 3: phosphoserine phosphatase (EC 3.1.3.3). Genes: SAMN06272739_3664 (A0A286H4B4)
  O-phospho-D-serine + H2O = D-serine + phosphate [RHEA:24873]
  O-phospho-L-serine + H2O = L-serine + phosphate [RHEA:21208]
